536441.7 (emmamglass/ProbioticsAndWomensHealth): Amino sugar and nucleotide sugar metabolism
Organism: Chryseobacterium taklimakanense
11 reactions and 14 genes.
The model file names no subsystems; reactions are grouped by the subsystem or pathway that their identifiers have in BiGG, VMH, KEGG or MetaCyc, so a group may be only a fragment of its pathway.
Identifiers like chri:DK842_10935 are KEGG genes, often of other species, which seem to stand in for this genome's matching genes.

1. UDP-N-acetylmuramate:NADP+ oxidoreductase (rxn02285_c), EC 1.1.1.158, 1.3.1.98
   NADP + UDP-MurNAc <-> UDP-N-acetylglucosamine enolpyruvate + NADPH + H+  (cytosol)
   Genes: ctak:4412677_02002

2. UDP-N-acetylmuramate:NADP+ oxidoreductase (rxn02284_c), EC 1.1.1.158, 1.3.1.98
   UDP-MurNAc + NAD <-> NADH + H+ + UDP-N-acetylglucosamine enolpyruvate  (cytosol)
   Genes: ctak:4412677_02002

3. rxn07474 (rxn07474_c), EC 2.6.1.87, 2.6.1.92
   UDP-L-Ara4O + L-Glutamate <-> UDP-L-Ara4N + 2-Oxoglutarate  (cytosol)
   Genes: chri:DK842_10935

4. UDP-N-acetyl-D-glucosamine:NAD+ 6-oxidoreductase (rxn00298_c), EC 1.1.1.136
   H2O + 2 NAD + UDP-N-acetylglucosamine <-> UDP-N-acetyl-D-glucosaminouronate + 2 NADH + 3 H+  (cytosol)
   Genes: hsc:HVS_10085

5. Udp-N-Acetylglucosamine Hydro-Lyase (Inverting; Udp-2-Acetamido-2,6-Dideoxy-Beta-L-Arabino-Hexos-4-Ulose-Forming) (rxn16543_c), EC 4.2.1.115
   UDP-N-acetylglucosamine -> UDP-2-acetamido-2,6-dideoxy-beta-L-arabino-4-hexulose + H2O  (cytosol)
   Genes: fpo:FPG3_03030 or dal:Dalk_0626 or gah:GAH_01467

6. chitobiose N-acetylglucosaminohydrolase (rxn15005_c), EC 3.2.1.52
   Chitobiose + H2O <-> 2 N-Acetyl-beta-D-glucosamine  (cytosol)
   Genes: ctak:4412677_01135 or gdj:Gdia_1396 or ecog:FIV45_17100

7. rxn04703 (rxn04703_c), EC 1.1.1.-
   H2O + 2 NAD + UDP-N-acetyl-D-galactosamine <-> UDP-N-acetyl-D-galactosaminuronic acid + 2 NADH + 3 H+  (cytosol)
   Genes: cpi:Cpin_4763

8. Atp:D-Glucosamine 6-Phosphotransferase (rxn31936_c), EC 2.7.1.1, 2.7.1.8
   GLUM + ATP <-> ADP + H+ + D-Glucosamine phosphate  (cytosol)
   Genes: ran:Riean_1469

9. N-Acetyl-D-glucosamine-6-phosphate amidohydrolase (rxn01484_c), EC 3.5.1.25
   N-Acetyl-D-glucosamine 6-phosphate + H2O <-> Acetate + D-Glucosamine phosphate  (cytosol)
   Genes: pmuc:ING2E5A_1127

10. Udp-4-Deoxy-4-Formamido-L-Arabinose:Undecaprenyl-Phosphate 4-Deoxy-4-Formamido-L-Arabinosyltransferase (rxn07476_c), EC 2.4.2.-, 2.7.8.30
   UDP-L-Ara4FN + H+ + Undecaprenylphosphate <-> Undecaprenyl phosphate alpha-L-Ara4FN + UDP  (cytosol)
   Genes: dao:Desac_2864

11. Phosphoenolpyruvate:Udp-N-Acetyl-D-Glucosamine 1-Carboxyvinyl-Transferase (rxn00461_c), EC 2.5.1.7
   UDP-N-acetylglucosamine + Phosphoenolpyruvate -> UDP-N-acetylglucosamine enolpyruvate + Phosphate  (cytosol)
   Genes: ctak:4412677_02006